Organism: Colwellia psychrerythraea. Proteins placed by automatic annotation (unreviewed entries).

Sub-pathway: S-adenosyl-L-methionine from L-methionine
Step 1 of 1: methionine adenosyltransferase (EC 2.5.1.6). Genes: metK (ND2E_0712, A0A099KAI2)
  L-methionine + ATP + H2O = S-adenosyl-L-methionine + phosphate + diphosphate [RHEA:21080]

Pathway: S-adenosyl-L-methionine biosynthesis (amino-acid biosynthesis) in Colwellia psychrerythraea.
